Pathway: Penicillin and cephalosporin biosynthesis - Salinispora tropica
KEGG pathway stp00311
Organism: Salinispora tropica (Prokaryotes > Bacteria > Actinomycetota > Salinispora)
Derived from the reference map by orthology, which does not show that the pathway is active here.
Class: Metabolism > Biosynthesis of other secondary metabolites

Penicillins (Penams) and cephalosporins (cephems) are beta-lactam antibiotics containing 6-aminopenicillanate (6-APA) and 7-aminocephalosporanate (7-ACA) nuclei, respectively. 6-APA and 7-ACA are key intermediates for a variety of semisynthetic penicillin and cephalosporin derivatives. Penicillins are produced only by fungi, while cephalosporins (including cephamycins) are produced by fungi and bacteria. Both antibiotics are synthesized from L-2-aminoadipate, L-cysteine and L-valine through a common pathway. It starts with the condensation of these three amino acids by the non-ribosomal peptide synthetase to form the tripeptide delta-(L-2-aminoadipyl)-L-cysteinyl-D-valine (ACV). The linear ACV tripeptide is then converted to bicyclic isopenicillin N by isopenicillin N synthase, in which the beta-lactam ring is formed. Isopenicillin N is the branch point of penicillin and cephalosporin pathways.

## Reactions
- Penicillin => 6-Aminopenicillanate. Penicillin + H2O <=> Carboxylate + 6-Aminopenicillanate (R02170, EC 3.5.1.11). Catalysed by penicillin G amidase: Strop_2556, Strop_4404.
- Penicillin => Penicilloic acid. Penicillin + H2O <=> Penicilloic acid (R06363, EC 3.5.2.6). Catalysed by beta-lactamase class A: Strop_1457, Strop_1458.
